cetuximab pharmacodynamics pathway
Rattus rattus, Rat Genome Database Pathway Ontology annotations

The pathway of cetuxiumab-target interaction and of the biochemical or physiological responses to drug. The drug interferes with the epidermal growth factor receptor (EGFR) and is used for the treatment of certain cancer types. Genetic variations can cause differences in the response of the organism to the drug.

Identifier: PW:0002373
Parent terms: is a cetuximab drug pathway
Evidence codes: ISO sequence orthology

Genes annotated directly (1):
- Egfr (epidermal growth factor receptor): ISO from SMPDB
